Organism: Aliirhizobium cellulosilyticum. Proteins placed by automatic annotation (unreviewed entries).

Member: D-glycero-beta-D-manno-heptose-7-phosphate kinase (EC 2.7.1.167); D-glycero-beta-D-manno-heptose 1-phosphate adenylyltransferase (EC 2.7.7.70). Genes: hldE (GGE31_002466, A0A7W6Y6X5)
  D-glycero-beta-D-manno-heptose 7-phosphate + ATP = D-glycero-beta-D-manno-heptose 1,7-bisphosphate + ADP + H(+) [RHEA:27473]
  D-glycero-beta-D-manno-heptose 1-phosphate + ATP + H(+) = ADP-D-glycero-beta-D-manno-heptose + diphosphate [RHEA:27465]
Member: lipid IVA 3-deoxy-D-manno-octulosonic acid transferase (EC 2.4.99.12). Genes: GGE31_002267 (A0A7W6WPV3)
  lipid IVA (E. coli) + CMP-3-deoxy-beta-D-manno-octulosonate = alpha-Kdo-(2->6)-lipid IVA (E. coli) + CMP + H(+) [RHEA:28066]

Pathway: LPS core biosynthesis (bacterial outer membrane biogenesis) in Aliirhizobium cellulosilyticum.
